Organism: Chenopodium quinoa
Source: MapMan bin assignment (MapMan store resource 546)

Genes assigned to this bin (2):
- aur62008276-ra
- aur62031035-ra

MapMan bin: Cellular respiration > tricarboxylic acid cycle > succinate dehydrogenase complex > components > component SDH7
Identifier: 2.3.6.1.7
Parent bin: Cellular respiration > tricarboxylic acid cycle > succinate dehydrogenase complex > components
